Carbohydrate-active enzymes of one genome, by CAZy family (locus or protein name [GenBank protein]).
Glycoside Hydrolases (GH) in 23 proteins; GlycosylTransferases (GT) in 36 proteins; Carbohydrate Esterases (CE) in 3 proteins; Carbohydrate-Binding Modules (CBM) in 1 proteins

GH3
  BM28_A0886 [ADZ65962.1]
GH23
  BM28_A1519 [ADZ66595.1]
  BM28_A0068 [ADZ65144.1]
  BM28_A0655 [ADZ65731.1]
  BM28_A1455 [ADZ66531.1]
GH25
  BM28_A1459 [ADZ66535.1]
  BM28_B0461 (fragment) [ADZ67710.1]
  BM28_B0462 (fragment) [ADZ67711.1]
GH26
  BM28_B0518 [ADZ67767.1]
GH73
  BM28_A0267 [ADZ65343.1]
GH102
  BM28_A2062 [ADZ67138.1]
GH103
  BM28_A0032 [ADZ65108.1]
  BM28_B0071 [ADZ67320.1]
  BM28_A1460 [ADZ66536.1]
  BM28_A1820 [ADZ66896.1]
GH108
  BM28_A0995 [ADZ66071.1]
  BM28_A0863 (fragment) [ADZ65939.1]
GH140
  BM28_B0409 [ADZ67658.1]
GHnc
  BM28_B0070 [ADZ67319.1]
  BM28_A1214 [ADZ66290.1]
  BM28_B1120 [ADZ68369.1]
GT2
  BM28_B0134 [ADZ67383.1]
  BM28_B0106 [ADZ67355.1]
  BM28_B0401 [ADZ67650.1]
  BM28_A0328 [ADZ65404.1]
  BM28_A0950 (fragment) [ADZ66026.1]
  BM28_B0404 (fragment) [ADZ67653.1]
  BM28_B0514 (fragment) [ADZ67763.1]
  BM28_B0515 (fragment) [ADZ67764.1]
GT4
  BM28_A0994 [ADZ66070.1]
  BM28_A0541 [ADZ65617.1]
  BM28_A0551 [ADZ65627.1]
  BM28_A1509 (LpcC) [ADZ66585.1]
  BM28_B0395 [ADZ67644.1]
  BM28_B0396 [ADZ67645.1]
  BM28_B0394 [ADZ67643.1]
  BM28_B0406 (fragment) [ADZ67655.1]
  BM28_B0407 (fragment) [ADZ67656.1]
GT19
  BM28_A1157 (LpxB) [ADZ66233.1]
GT25
  BM28_A0352 [ADZ65428.1]
  BM28_A1609 [ADZ66685.1]
GT25+GT121
  BM28_A0629 [ADZ65705.1]
GT26
  BM28_B0103 [ADZ67352.1]
GT28
  BM28_A1444 (MurG) [ADZ66520.1]
GT30
  BM28_B0209 [ADZ67458.1]
GT32
  BM28_A1121 [ADZ66197.1]
GT51
  BM28_A0125 [ADZ65201.1]
  BM28_A0596 [ADZ65672.1]
  BM28_A0928 [ADZ66004.1]
  BM28_A1771 (MtgA) [ADZ66847.1]
GT83
  BM28_B0136 (fragment) [ADZ67385.1]
  BM28_B0137 (fragment) [ADZ67386.1]
GT84+GH189+GH94
  BM28_A0119 [ADZ65195.1]
GT119
  BM28_A1445 (FtsW) [ADZ66521.1]
GTnc
  BM28_A0993 (WboA) [ADZ66069.1]
  BM28_A0416 (fragment) [ADZ65492.1]
CE4
  BM28_A0378 [ADZ65454.1]
CE9
  BM28_B0876 (NagA) [ADZ68125.1]
CE11
  BM28_A1436 (LpxC) [ADZ66512.1]
CBM50
  BM28_A0462 [ADZ65538.1]

Name of this entry: Brucella melitensis M28.